Organism: Clavibacter michiganensis sub sepedonicus ATCC 33113, genome GCF_000069225.1 (Actinomycetota); 12 of 12 orthologous groups of one pathway present.

- ArgA, N-acetylglutamate synthase (COG1246; EC 2.3.1.1): CMS_RS02770 (WP_012297995.1, 180 aa), CMS_RS04170 (WP_012298253.1, 159 aa), CMS_RS10255 (WP_012299391.1, 146 aa)
  L-glutamate + acetyl-CoA = N-acetyl-L-glutamate + CoA + H(+)
- ArgJ, Glutamate N-acetyltransferase (ornithine transacetylase) (COG1364; EC 2.3.1.1;EC 2.3.1.35): CMS_RS06095 (WP_012298626.1, 384 aa)
  L-glutamate + acetyl-CoA = N-acetyl-L-glutamate + CoA + H(+); N(2)-acetyl-L-ornithine + L-glutamate = N-acetyl-L-glutamate + L-ornithine
- ArgB, N-acetylglutamate kinase (COG0548; EC 2.7.2.8): CMS_RS06100 (WP_041464908.1, 303 aa)
  N-acetyl-L-glutamate + ATP = N-acetyl-L-glutamyl 5-phosphate + ADP
- ArgC, N-acetyl-gamma-glutamylphosphate reductase (COG0002; EC 1.2.1.38): CMS_RS06090 (WP_012298625.1, 349 aa)
  N-acetyl-L-glutamate 5-semialdehyde + phosphate + NADP(+) = N-acetyl-L-glutamyl 5-phosphate + NADPH + H(+)
- ArgD, Acetylornithine aminotransferase (COG0160; EC 2.6.1.11): CMS_RS10870 (WP_041464634.1, 471 aa)
  N(2)-acetyl-L-ornithine + 2-oxoglutarate = N-acetyl-L-glutamate 5-semialdehyde + L-glutamate
- ArgD, Acetylornithine aminotransferase (COG4992; EC 2.6.1.11;EC 2.6.1.17): CMS_RS02435 (WP_041464825.1, 414 aa), CMS_RS06105 (WP_012298628.1, 405 aa)
  N(2)-acetyl-L-ornithine + 2-oxoglutarate = N-acetyl-L-glutamate 5-semialdehyde + L-glutamate; N-succinyl-(2S,6S)-2,6-diaminopimelate + 2-oxoglutarate = (S)-2-succinylamino-6-oxoheptanedioate + L-glutamate
- ArgE, Acetylornithine deacetylase (COG0624; EC 3.5.1.16): CMS_RS05395 (WP_012298485.1, 412 aa), CMS_RS06865 (WP_012298766.1, 473 aa), CMS_RS08295 (WP_012299029.1, 436 aa), CMS_RS09500 (WP_041464590.1, 365 aa)
  N(2)-acetyl-L-ornithine + H2O = L-ornithine + acetate
- CarA, Carbamoylphosphate synthase small subunit (COG0505; EC 6.3.5.5): CMS_RS10040 (WP_041464992.1, 389 aa)
  hydrogencarbonate + L-glutamine + 2 ATP + H2O = carbamoyl phosphate + L-glutamate + 2 ADP + phosphate + 2 H(+)
- CarB, Carbamoylphosphate synthase large subunit (COG0458; EC 6.3.5.5): CMS_RS10035 (WP_012299351.1, 1096 aa)
  hydrogencarbonate + L-glutamine + 2 ATP + H2O = carbamoyl phosphate + L-glutamate + 2 ADP + phosphate + 2 H(+)
- ArgF, Ornithine carbamoyltransferase (COG0078; EC 2.1.3.3): CMS_RS06110 (WP_012298629.1, 307 aa)
  carbamoyl phosphate + L-ornithine = L-citrulline + phosphate + H(+)
- ArgG, Argininosuccinate synthase (COG0137; EC 6.3.4.5): CMS_RS06115 (WP_012298630.1, 417 aa)
  L-citrulline + L-aspartate + ATP = 2-(N(omega)-L-arginino)succinate + AMP + diphosphate + H(+)
- ArgH, Argininosuccinate lyase (COG0165; EC 4.3.2.1): CMS_RS06120 (WP_012298631.1, 493 aa)
  2-(N(omega)-L-arginino)succinate = fumarate + L-arginine

Pathway or system: Arginine biosynthesis.
